Purine nucleoside salvage in Ustilago hordei

Class: Purine metabolism. Proteins placed by automatic annotation (unreviewed entries).

Other members. Genes: UHOR_08666 (I2FQ62)
